A KEGG organism pathway
Organism: Diaphorobacter ruginosibacter (Prokaryotes > Bacteria > Betaproteobacteria > Diaphorobacter)
Genes are placed on KEGG's reference pathway by orthology. The organism may not use every step.
Only part of this genome's gene assignments is listed here.

Reactions:
L-Tyrosine <=> 3-(4-Hydroxyphenyl)pyruvate. L-Tyrosine + 2-Oxoglutarate <=> 3-(4-Hydroxyphenyl)pyruvate + L-Glutamate (R00734, EC 2.6.1.1). Catalysed by aspartate aminotransferase: H9K76_10235.

The pathway described above: Novobiocin biosynthesis - Diaphorobacter ruginosibacter
KEGG pathway drg00401
Class: Metabolism > Biosynthesis of other secondary metabolites
